Organism: Oryza sativa ssp. indica
Source: MapMan bin assignment (PLAZA 5.0)

Component (1):
OsR498G0409343500.01

Component (1):
OsR498G0203863600.01

Component (1):
OsR498G1018946300.01

MapMan bin: DNA damage response > homologous recombination repair (HR) > DNA resection MRE11-RAD50-NBS1 (MRN) complex
Identifier: 14.3.3
Parent bin: DNA damage response > homologous recombination repair (HR)
Child terms with annotated genes: DNA damage response > homologous recombination repair (HR) > DNA resection MRE11-RAD50-NBS1 (MRN) complex > component MRE11 (1); DNA damage response > homologous recombination repair (HR) > DNA resection MRE11-RAD50-NBS1 (MRN) complex > component RAD50 (1); DNA damage response > homologous recombination repair (HR) > DNA resection MRE11-RAD50-NBS1 (MRN) complex > component NBS1 (1)
